RNA biosynthesis > RNA polymerase II-dependent transcription > transcription co-activation > SAGA complex > HAT histone acetyltransferase module > component GCN5/ADA4
Spirodela polyrhiza, MapMan bin assignment (PLAZA 5.0)

Identifier: 15.3.4.3.1.1
Parent bin: RNA biosynthesis > RNA polymerase II-dependent transcription > transcription co-activation > SAGA complex > HAT histone acetyltransferase module

Genes assigned to this bin (1):
- Spipo9G0009400
